A pathway in Danio rerio.

Steps of the pathway:
- insb binds (irs2b, irs1)
- (irs2b, irs1) inhibits foxa2 (PMID 14500912)
- zgc:158482 needs foxa2
- (ABCC2, SLCO1B1) needs foxa2
- foxa2 stimulates gstp2 (gstp1.1)
- foxa2 stimulates mttp
- foxa2 stimulates (abcc4, ABCC3)
- irs1 -- irs2b
- irs2b inhibits foxo1b
- ppargc1b modifies foxa2
- mlxipl needs (foxa2, foxa1)
- (fasn, acaca) stimulates TAGs
- TAGs leads to apobb.1 (catalysed by mttp)
- insb stimulates srebf1
- srebf1 inhibits foxo1b
- srebf1 binds fasn

Gene products (18): irs2b, apobb.1, foxa2, ppargc1b, fasn, gstp1.1, acaca, irs1, abcc4, abcc3, abcc2, mlxipl, zgc:158482, srebf1, foxo1b, insb, foxa1, mttp

Small molecules: TAGs (ChEBI 17855)

Pathway name: FOXA2 pathway
Organism: Danio rerio. WikiPathways WP5066.
This pathway was inferred from Homo sapiens pathway WP5066.gpml (WP5066_r141217) with a 86.0% conversion rate.
Classified as: regulatory pathway

Role of Foxa2 in homeostatis of metabolic processes.

Literature for components:
- srebf1: PMID 12440980
- mttp: PMID 12440980
- foxa2: PMID 16459311
References:
- Bochkis IM et al. (2008) Hepatocyte-specific ablation of Foxa2 alters bile acid homeostasis and results in endoplasmic reticulum stress. Nat Med. PMID 18660816
- Wolfrum C et al. (2006) Coactivation of Foxa2 through Pgc-1beta promotes liver fatty acid oxidation and triglyceride/VLDL secretion. Cell Metab. PMID 16459311
- Horton JD (2002) Sterol regulatory element-binding proteins: transcriptional activators of lipid synthesis. Biochem Soc Trans. PMID 12440980
- Gao N et al. (2010) Foxa1 and Foxa2 maintain the metabolic and secretory features of the mature beta-cell. Mol Endocrinol. PMID 20534694
- Wolfrum C et al. (2003) Insulin regulates the activity of forkhead transcription factor Hnf-3beta/Foxa-2 by Akt-mediated phosphorylation and nuclear/cytosolic localization. Proc Natl Acad Sci U S A. PMID 14500912